Purine synthesis in Streptococcus anginosus F0211
Subsystem of AGORA2 Streptococcus anginosus F0211, a genome-scale metabolic model of Streptococcus anginosus F0211, version 2.01. It holds 11 reactions and 11 genes.

1. adenylsuccinate lyase, EC 4.3.2.2
   N6-(1,2-Dicarboxyethyl)-AMP <-> AMP + Fumarate  (cytosol)
   Genes: (WP_022525245.1 or HMPREF0813_RS02055) or (HMPREF0813_RS02055 or WP_022525245.1)

2. adenylosuccinate lyase, EC 4.3.2.2
   (S)-2-[5-Amino-1-(5-phospho-D-ribosyl)imidazole-4-carboxamido]succinate <-> 5-Amino-1-(5-Phospho-D-ribosyl)imidazole-4-carboxamide + Fumarate  (cytosol)
   Genes: (WP_022525245.1 or HMPREF0813_RS02055) or (HMPREF0813_RS02055 or WP_022525245.1)

3. Phosphoribosylaminoimidazolecarboxamide Formyltransferase, EC 2.1.2.3
   10-Formyltetrahydrofolate + 5-Amino-1-(5-Phospho-D-ribosyl)imidazole-4-carboxamide <-> 5-Formamido-1-(5-phospho-D-ribosyl)imidazole-4-carboxamide + 5,6,7,8-Tetrahydrofolate  (cytosol)
   Genes: 706437.3.1110_12.peg

4. IMP Cyclohydrolase, EC 2.1.2.3, 3.5.4.10
   H2O + IMP <-> 5-Formamido-1-(5-phospho-D-ribosyl)imidazole-4-carboxamide  (cytosol)
   Genes: 706437.3.1110_12.peg

5. Glutamine Phosphoribosyldiphosphate Amidotransferase, EC 2.4.2.14
   L-glutamine + H2O + 5-Phospho-alpha-D-ribose 1-diphosphate -> L-glutamate + Diphosphate + 5-Phospho-beta-D-ribosylamine  (cytosol)
   Genes: 706437.3.1106.peg

6. phosphoribosylglycinamide synthetase, EC 6.3.4.13
   ATP + Glycine + 5-Phospho-beta-D-ribosylamine -> ADP + N1-(5-Phospho-D-ribosyl)glycinamide + H+ + phosphate  (cytosol)
   Genes: 706437.3.427.peg

7. phosphoribosylglycinamide formyltransferase, irreversible, EC 2.1.2.2
   10-Formyltetrahydrofolate + N1-(5-Phospho-D-ribosyl)glycinamide -> N2-Formyl-N1-(5-phospho-D-ribosyl)glycinamide + H+ + 5,6,7,8-Tetrahydrofolate  (cytosol)
   Genes: 706437.3.1108_3.peg

8. Phosphoribosylformylglycinamidine Synthase, EC 6.3.5.3
   ATP + N2-Formyl-N1-(5-phospho-D-ribosyl)glycinamide + L-glutamine + H2O -> ADP + 2-(Formamido)-N1-(5-phospho-D-ribosyl)acetamidine + L-glutamate + H+ + phosphate  (cytosol)
   Genes: 706437.3.1105_5_6.peg or 706437.3.1105_5_6.peg

9. phosphoribosylaminoimidazole synthase, EC 6.3.3.1
   ATP + 2-(Formamido)-N1-(5-phospho-D-ribosyl)acetamidine -> ADP + 5-amino-1-(5-phospho-D-ribosyl)imidazole + 2 H+ + phosphate  (cytosol)
   Genes: 706437.3.1107_8.peg

10. Phosphoribosylaminoimidazole carboxylase, EC 4.1.1.21
   5-amino-1-(5-phospho-D-ribosyl)imidazole + ATP + Bicarbonate -> 5-amino-1-(5-phospho-D-ribosyl)imidazole-4-carboxylate + ADP + H+ + phosphate  (cytosol)
   Genes: 706437.3.424_9.peg or 706437.3.425_22.peg

11. phosphoribosylaminoimidazolesuccinocarboxamide synthase, EC 6.3.2.6
   5-amino-1-(5-phospho-D-ribosyl)imidazole-4-carboxylate + L-aspartate + ATP -> (S)-2-[5-Amino-1-(5-phospho-D-ribosyl)imidazole-4-carboxamido]succinate + ADP + H+ + phosphate  (cytosol)
   Genes: 706437.3.1104_10.peg

Genes: WP_022525245.1, HMPREF0813_RS02055, 706437.3.1110_12.peg, 706437.3.424_9.peg, 706437.3.425_22.peg, 706437.3.1108_3.peg, 706437.3.1106.peg, 706437.3.427.peg, 706437.3.1107_8.peg, 706437.3.1104_10.peg, 706437.3.1105_5_6.peg